Cysteine and methionine metabolism - Candidatus Thioglobus autotrophicus
KEGG pathway tho00270
Organism: Candidatus Thioglobus autotrophicus (Prokaryotes > Bacteria > other Gammaproteobacteria > Thioglobus)
Projected from a reference pathway through KEGG orthologs, so not all of it need apply to this organism.
Class: Metabolism > Amino acid metabolism

Cysteine and methionine are sulfur-containing amino acids. Cysteine is synthesized from serine through different pathways in different organism groups. In bacteria and plants, cysteine is converted from serine (via acetylserine) by transfer of hydrogen sulfide. In animals, methionine-derived homocysteine is used as sulfur source and its condensation product with serine (cystathionine) is converted to cysteine. Cysteine is metabolized to pyruvate in multiple routes. Methionine is an essential amino acid, which animals cannot synthesize. In bacteria and plants, methionine is synthesized from aspartate. S-Adenosylmethionine (SAM), synthesized from methionine and ATP, is a methyl group donor in many important transfer reactions including DNA methylation for regulation of gene expression. SAM may also be used to regenerate methionine in the methionine salvage pathway.

Methionine biosynthesis, aspartate => homoserine => methionine (module M00017, partly present)
1) L-Aspartate => 4-Phospho-L-aspartate. ATP + L-Aspartate <=> ADP + 4-Phospho-L-aspartate (R00480, EC 2.7.2.4). Catalysed by aspartate kinase: SP60_07600.
2) 4-Phospho-L-aspartate => L-Aspartate 4-semialdehyde. L-Aspartate 4-semialdehyde + Orthophosphate + NADP+ <=> 4-Phospho-L-aspartate + NADPH + H+ (R02291, EC 1.2.1.11). Catalysed by aspartate-semialdehyde dehydrogenase: SP60_03050.
3) L-Aspartate 4-semialdehyde <=> L-Homoserine. L-Homoserine + NAD+ <=> L-Aspartate 4-semialdehyde + NADH + H+ (R01773, EC 1.1.1.3). Catalysed by homoserine dehydrogenase: SP60_06340. Alternatively: L-Homoserine + NADP+ <=> L-Aspartate 4-semialdehyde + NADPH + H+ (R01775, EC 1.1.1.3). Catalysed by homoserine dehydrogenase: SP60_06340.
4) L-Homoserine <=> O-Succinyl-L-homoserine. Succinyl-CoA + L-Homoserine <=> CoA + O-Succinyl-L-homoserine (R01777, EC 2.3.1.46). Catalysed by homoserine O-succinyltransferase/O-acetyltransferase: SP60_04110.
5) O-Succinyl-L-homoserine => L-Cystathionine. Reaction R03260. No gene is listed for this step.
6) From the product of step 3: L-Homoserine => O-Phospho-L-homoserine. Reaction R01771. No gene is listed for this step.
7) O-Phospho-L-homoserine => L-Cystathionine. Reaction R13363. No gene is listed for this step.
8) L-Cystathionine => L-Homocysteine. Reaction R01286. No gene is listed for this step.
9) L-Homocysteine => L-Methionine. 5-Methyltetrahydrofolate + L-Homocysteine <=> Tetrahydrofolate + L-Methionine (R00946, EC 2.1.1.13). Catalysed by 5-methyltetrahydrofolate--homocysteine methyltransferase: SP60_00100.

Methionine degradation (module M00035, partly present)
1) L-Methionine => S-Adenosyl-L-methionine. Orthophosphate + Diphosphate + S-Adenosyl-L-methionine <=> ATP + L-Methionine + H2O (R00177, EC 2.5.1.6). Catalysed by S-adenosylmethionine synthetase: SP60_06520.
2) S-Adenosyl-L-methionine => S-Adenosyl-L-homocysteine. Reaction R04858. No gene is listed for this step.
3) S-Adenosyl-L-homocysteine => L-Homocysteine. S-Adenosyl-L-homocysteine + H2O <=> Adenosine + L-Homocysteine (R00192, EC 3.13.2.1). Catalysed by adenosylhomocysteinase: SP60_06515.
4) L-Serine + L-Homocysteine => L-Cystathionine. Reaction R01290. No gene is listed for this step.

Further reactions
- 5'-Methylthioadenosine => S-Methyl-5-thio-D-ribose 1-phosphate. 5'-Methylthioadenosine + Orthophosphate <=> Adenine + S-Methyl-5-thio-D-ribose 1-phosphate (R01402, EC 2.4.2.28). Catalysed by purine-nucleoside/S-methyl-5'-thioadenosine phosphorylase / adenosine deaminase: SP60_01345.
- L-Serine <=> O-Acetyl-L-serine. L-Serine + Acetyl-CoA <=> O-Acetyl-L-serine + CoA (R00586, EC 2.3.1.30). Catalysed by serine O-acetyltransferase: SP60_07640.
- Methanethiol => L-Methionine. O-Acetyl-L-homoserine + Methanethiol <=> L-Methionine + Acetate (R00651, EC 2.5.1.49). Catalysed by O-acetylhomoserine (thiol)-lyase: SP60_01015.
- L-Homoserine => O-Acetyl-L-homoserine. Acetyl-CoA + L-Homoserine <=> CoA + O-Acetyl-L-homoserine (R01776, EC 2.3.1.31). Catalysed by homoserine O-succinyltransferase/O-acetyltransferase: SP60_04110.
- O-Acetyl-L-homoserine => L-Homocysteine. O-Acetyl-L-homoserine + Hydrogen sulfide <=> L-Homocysteine + Acetate (R01287, EC 2.5.1.49). Catalysed by O-acetylhomoserine (thiol)-lyase: SP60_01015.
- O-Acetyl-L-homoserine => L-Homocysteine. O-Acetyl-L-homoserine + Thiosulfate + Thioredoxin + H+ <=> L-Homocysteine + Sulfite + Thioredoxin disulfide + Acetate (R02026). Catalysed by O-acetylhomoserine (thiol)-lyase: SP60_01015.
- 2-Oxobutanoate <=> (S)-2-Aminobutanoate. (S)-2-Aminobutanoate + 2-Oxoglutarate <=> 2-Oxobutanoate + L-Glutamate (R10991, EC 2.6.1.42). Catalysed by branched-chain amino acid aminotransferase: SP60_07605.
- (S)-2-Aminobutanoate => gamma-L-Glutamyl-L-2-aminobutyrate. ATP + L-Glutamate + (S)-2-Aminobutanoate <=> ADP + Orthophosphate + gamma-L-Glutamyl-L-2-aminobutyrate (R10993, EC 6.3.2.2). Catalysed by glutamate---cysteine ligase: SP60_03555.
- gamma-L-Glutamyl-L-2-aminobutyrate => Ophthalmate. ATP + gamma-L-Glutamyl-L-2-aminobutyrate + Glycine <=> ADP + Orthophosphate + Ophthalmate (R10994, EC 6.3.2.3). Catalysed by glutathione synthase: SP60_04310.
- O-Succinyl-L-homoserine => L-Homocysteine. O-Succinyl-L-homoserine + Hydrogen sulfide <=> L-Homocysteine + Succinate (R01288, EC 2.5.1.-). Catalysed by O-succinylhomoserine sulfhydrylase: SP60_03435.
- 3-Sulfino-L-alanine => 3-Sulfinylpyruvate. 3-Sulfino-L-alanine + 2-Oxoglutarate <=> 3-Sulfinylpyruvate + L-Glutamate (R02619, EC 2.6.1.1). Catalysed by aspartate aminotransferase: SP60_00675.
- Mercaptopyruvate => Pyruvate. Mercaptopyruvate + Thioredoxin <=> Hydrogen sulfide + Pyruvate + Thioredoxin disulfide (R03105, EC 2.8.1.2). Catalysed by thiosulfate/3-mercaptopyruvate sulfurtransferase: SP60_07110, SP60_07780.
- L-Cysteine <=> Mercaptopyruvate. L-Cysteine + 2-Oxoglutarate <=> Mercaptopyruvate + Glutamate (R00896, EC 2.6.1.1). Catalysed by aspartate aminotransferase: SP60_00675.
- L-Cysteate <=> 3-Sulfopyruvate. L-Cysteate + 2-Oxoglutarate <=> 3-Sulfopyruvate + L-Glutamate (R02433, EC 2.6.1.1). Catalysed by aspartate aminotransferase: SP60_00675.
- L-Serine => Dehydroalanine. L-Serine <=> Dehydroalanine + H2O (R00590, EC 4.3.1.17). Catalysed by L-serine dehydratase: SP60_03675.
- O-Phospho-L-serine <=> 3-Phosphonooxypyruvate. O-Phospho-L-serine + 2-Oxoglutarate <=> 3-Phosphonooxypyruvate + L-Glutamate (R04173, EC 2.6.1.52). Catalysed by phosphoserine aminotransferase: SP60_07260.
- O-Acetyl-L-serine => S-Sulfo-L-cysteine. O-Acetyl-L-serine + Thiosulfate <=> S-Sulfo-L-cysteine + Acetate (R03132, EC 2.5.1.144). Catalysed by S-sulfo-L-cysteine synthase (O-acetyl-L-serine-dependent): SP60_06330.
